Pentose phosphate pathway in Acidithiobacillus ferrooxidans

Class: Carbohydrate degradation. Proteins placed by automatic annotation (unreviewed entries).

Sub-pathway: D-ribose 5-phosphate from D-ribulose 5-phosphate (non-oxidative stage)
Step 1 of 1: ribose-5-phosphate isomerase (EC 5.3.1.6). Genes: rpiA (A4H96_04635, A0A179BLE0), rpiA (DN052_04520, A0A2W1K5R3)
  aldehydo-D-ribose 5-phosphate = D-ribulose 5-phosphate [RHEA:14657]

Sub-pathway: D-glyceraldehyde 3-phosphate and beta-D-fructose 6-phosphate from D-ribose 5-phosphate and D-xylulose 5-phosphate (non-oxidative stage)
Step 2 of 3: transaldolase (EC 2.2.1.2). Genes: tal (A4H96_07145, A0A179BI33), tal (DN052_06135, A0A2W1K779)
  D-sedoheptulose 7-phosphate + D-glyceraldehyde 3-phosphate = D-erythrose 4-phosphate + beta-D-fructose 6-phosphate [RHEA:17053]

Sub-pathway: D-ribulose 5-phosphate from D-glucose 6-phosphate (oxidative stage)
Step 1 of 3: glucose-6-phosphate dehydrogenase (NADP(+)) (EC 1.1.1.49); glucose-6-phosphate dehydrogenase [NAD(P)(+)] (EC 1.1.1.363). Genes: zwf (DN052_15655, A0A2W1KKW3), zwf (DN052_03365, A0A2W1KS10)
  D-glucose 6-phosphate + NADP(+) = 6-phospho-D-glucono-1,5-lactone + NADPH + H(+) [RHEA:15841]
Step 2 of 3: 6-phosphogluconolactonase (EC 3.1.1.31). Genes: pgl (A4H96_14270, A0A179B6T6), pgl (DN052_10480, A0A2W1K2J9)
  6-phospho-D-glucono-1,5-lactone + H2O = 6-phospho-D-gluconate + H(+) [RHEA:12556]

Not placed at a step:
Other members. Genes: A4H96_13865 (A0A179B7W4), gnd (DN052_15660, A0A2W1K026)
